# Glycine, serine and threonine metabolism - Ixodes scapularis (black-legged tick)
KEGG pathway isc00260
Organism: Ixodes scapularis (black-legged tick) (Eukaryotes > Animals > other Arthropods > Chelicerates)
Projected from a reference pathway through KEGG orthologs, so not all of it need apply to this organism.
Class: Metabolism > Amino acid metabolism

[Serine biosynthesis, glycerate-3P => serine (module M00020, complete in this genome)]
1) 3-Phospho-D-glycerate <=> 3-Phosphonooxypyruvate. 3-Phospho-D-glycerate + NAD+ <=> 3-Phosphonooxypyruvate + NADH + H+ (R01513, EC 1.1.1.95). Catalysed by D-3-phosphoglycerate dehydrogenase / 2-oxoglutarate reductase: 8024121.
2) 3-Phosphonooxypyruvate <=> O-Phospho-L-serine. O-Phospho-L-serine + 2-Oxoglutarate <=> 3-Phosphonooxypyruvate + L-Glutamate (R04173, EC 2.6.1.52). Catalysed by phosphoserine aminotransferase: 8034035.
3) O-Phospho-L-serine => L-Serine. O-Phospho-L-serine + H2O <=> L-Serine + Orthophosphate (R00582, EC 3.1.3.3). Catalysed by phosphoserine phosphatase: aay (8029224).

[Glycine cleavage system (module M00621, partly present)]
1) Glycine + Lipoylprotein <=> [Protein]-S8-aminomethyldihydrolipoyllysine + CO2 (R03425, EC 1.4.4.2). Catalysed by glycine cleavage system P protein (glycine dehydrogenase): 8052380.
2) [Protein]-S8-aminomethyldihydrolipoyllysine + Tetrahydrofolate => Dihydrolipoylprotein + 5,10-Methylenetetrahydrofolate + Ammonia. Reaction R04125. No gene is listed for this step.
3) Dihydrolipoylprotein => Lipoylprotein. Dihydrolipoylprotein + NAD+ <=> Lipoylprotein + NADH + H+ (R03815, EC 1.8.1.4). Catalysed by dihydrolipoyl dehydrogenase: 120850418.
4) From the substrate of step 2: Glycine + Tetrahydrofolate => Ammonia + 5,10-Methylenetetrahydrofolate. Glycine + Tetrahydrofolate + NAD+ <=> 5,10-Methylenetetrahydrofolate + Ammonia + CO2 + NADH + H+ (R01221, EC 1.4.1.27). Catalysed by glycine cleavage system P protein (glycine dehydrogenase): 8052380; dihydrolipoyl dehydrogenase: 120850418.

[Betaine metabolism, animals, betaine => glycine (module M00974, partly present)]
1) Betaine => N,N-Dimethylglycine. Betaine + L-Homocysteine <=> N,N-Dimethylglycine + L-Methionine (R02821, EC 2.1.1.5). Catalysed by betaine-homocysteine S-methyltransferase: 8023777.
2) N,N-Dimethylglycine => Sarcosine. Reaction R01565. No gene is listed for this step.
3) Sarcosine => Glycine. Sarcosine + Tetrahydrofolate + Electron-transferring flavoprotein <=> Glycine + 5,10-Methylenetetrahydrofolate + Reduced electron-transferring flavoprotein (R00611, EC 1.5.8.3). Catalysed by sarcosine dehydrogenase: 8034007, 8036170.

[Further reactions]
  Glycine <=> L-Serine. 5,10-Methylenetetrahydrofolate + Glycine + H2O <=> Tetrahydrofolate + L-Serine (R00945, EC 2.1.2.1). Catalysed by glycine hydroxymethyltransferase: 8051983, Shmt (8052500).
  Glycine <=> Sarcosine. S-Adenosyl-L-methionine + Glycine <=> S-Adenosyl-L-homocysteine + Sarcosine (R00367, EC 2.1.1.20). Catalysed by glycine N-methyltransferase: 8035074.
  L-Threonine => L-2-Amino-3-oxobutanoic acid. L-Threonine + NAD+ <=> L-2-Amino-3-oxobutanoic acid + NADH + H+ (R01465, EC 1.1.1.103). Catalysed by threonine 3-dehydrogenase: 115329989, 121833517.
  2-Phospho-D-glycerate <=> 3-Phospho-D-glycerate (R01518, EC 5.4.2.12). Catalysed by 2,3-bisphosphoglycerate-independent phosphoglycerate mutase: 8034180.

[Modules complete in this genome]
  Serine biosynthesis, glycerate-3P => serine (M00020)
